Organism: Tarenaya hassleriana
Source: MapMan bin assignment (PLAZA 5.0)

Genes assigned to this bin (1):
- THA.LOC104806619

MapMan bin: Cell cycle organisation > mitosis and meiosis > metaphase to anaphase transition > Anaphase-Promoting Complex/Cyclosome (APC/C)-dependent ubiquitination > E2 ubiquitin-conjugating protein
Identifier: 13.3.3.1.2
Parent bin: Cell cycle organisation > mitosis and meiosis > metaphase to anaphase transition > Anaphase-Promoting Complex/Cyclosome (APC/C)-dependent ubiquitination
